Selenocysteinyl-tRNA(Sec) biosynthesis in Planotetraspora thailandica

Class: Aminoacyl-tRNA biosynthesis. Proteins placed by automatic annotation (unreviewed entries).

Sub-pathway: L-seryl-tRNA(Sec) from L-serine and tRNA(Sec)
Step 1 of 1: serine--tRNA ligase (EC 6.1.1.11). Genes: serS (Pth03_45860, A0A8J3XV61)
  tRNA(Sec) + L-serine + ATP = L-seryl-tRNA(Sec) + AMP + diphosphate + H(+) [RHEA:42580]
  tRNA(Ser) + L-serine + ATP = L-seryl-tRNA(Ser) + AMP + diphosphate + H(+) [RHEA:12292]

Sub-pathway: selenocysteinyl-tRNA(Sec) from L-seryl-tRNA(Sec) (bacterial route)
Step 1 of 1: L-seryl-tRNA(Sec) selenium transferase (EC 2.9.1.1). Genes: selA (Pth03_09130, A0A8J3UV29)
  L-seryl-tRNA(Sec) + selenophosphate + H(+) = L-selenocysteinyl-tRNA(Sec) + phosphate [RHEA:22728]
